Biosynthesis of siderophore group nonribosomal peptides in Sorghum bicolor
Subsystem of Path2Models BMID000000141104, a genome-scale metabolic model of Sorghum bicolor. It holds 1 reaction and 2 genes.
The model assigns no subsystems; reactions are grouped by the KEGG pathway of their KEGG reaction, so a group may be only a fragment of its pathway. Arrows are two-way because the pipeline did not curate directions.

1. chorismate hydroxymutase, EC 5.4.4.2, 5.4.99.6
   chorismate(2-) <-> isochorismate(2-)  (intracellular)
   Genes: SORBI_02g022920 or SORBI_04g024160
   KEGG R01717